# 676753546 targets

Organism: Sisymbrium irio
Source: PlantRegMap
Method: promoter motif matches that lie in conserved elements or pass the FunTFBS conservation filter

Targets with a functional binding site (FunTFBS) (552):
676752876, 676734046, 676773048, 676708332, 676731256, 676735530, 676727914, 676782218, 676767250, 676744708, 676786076, 676764810, 676777942, 676747212, 676748818, 676738046, 676769344, 676717350, 676731744, 676785102, 676750710, 676765062, 676721284, 676739198, 676710104,
676737792, 676772240, 676715506, 676788386, 676733700, 676712918, 676758016, 676748810, 676726678, 676729582, 676740282, 676722186, 676776066, 676720662, 676725884, 676734090, 676764578, 676773538, 676789456, 676760366, 676727964, 676779148, 676766608, 676732404, 676760638,
676744706, 676773086, 676759168, 676710682, 676754760, 676716248, 676751386, 676749172, 676746716, 676742882, 676745418, 676726114, 676729702, 676787856, 676729202, 676738286, 676789072, 676726392, 676749108, 676714970, 676709312, 676723384, 676775110, 676749698, 676747744,
676739562, 676785590, 676742976, 676739030, 676781712, 676752020, 676742922, 676709306, 676718070, 676729986, 676715682, 676721038, 676760592, 676759650, 676771582, 676780074, 676782410, 676775288, 676738246, 676743840, 676745666, 676752486, 676754868, 676717882, 676720652,
676751548, 676742676, 676712602, 676724006, 676784512, 676780158, 676760358, 676750746, 676721722, 676764394, 676749412, 676751226, 676720696, 676755610, 676786250, 676761140, 676720756, 676715186, 676709912, 676723426, 676742360, 676720578, 676771816, 676788216, 676738060,
676734754, 676789320, 676715414, 676765482, 676786122, 676720878, 676766542, 676710770, 676744666, 676753602, 676751574, 676716492, 676752082, 676716224, 676760656, 676788200, 676721280, 676756580, 676777744, 676776102, 676778348, 676785652, 676720672, 676727540, 676751656,
676748312, 676780788, 676751576, 676755710, 676720418, 676760294, 676763796, 676758380, 676744394, 676708302, 676730586, 676730948, 676759166, 676740024, 676756490, 676739372, 676789354, 676726866, 676725562, 676778864, 676768912, 676748460, 676748252, 676740284, 676760292,
676722984, 676732738, 676739374, 676717864, 676722162, 676779848, 676709878, 676718874, 676718316, 676768888, 676753012, 676752074, 676721282, 676718598, 676754866, 676765436, 676760584, 676756132, 676718248, 676724692, 676720854, 676739664, 676728242, 676780670, 676735124,
676715084, 676715106, 676782698, 676752384, 676726990, 676737798, 676768434, 676728212, 676726066, 676726048, 676773040, 676761344, 676753790, 676745852, 676748036, 676752650, 676744930, 676754886, 676762358, 676716062, 676733732, 676712618, 676751062, 676753388, 676735542,
676765764, 676709598, 676730766, 676714648, 676719916, 676747742, 676732420, 676741074, 676730950, 676730446, 676754892, 676735100, 676738188, 676734186, 676749326, 676749126, 676766298, 676774168, 676778076, 676709914, 676787942, 676731344, 676735716, 676732352, 676755698,
676780180, 676776060, 676718310, 676758334, 676786596, 676760696, 676752208, 676741302, 676735718, 676760744, 676775056, 676789970, 676724550, 676791680, 676758172, 676769366, 676724482, 676746218, 676742772, 676721986, 676786558, 676778918, 676758520, 676767864, 676789776,
676715088, 676733304, 676766650, 676720386, 676784670, 676761510, 676780242, 676762596, 676780844, 676770678, 676721124, 676765122, 676737976, 676789974, 676760742, 676717806, 676752922, 676737622, 676716238, 676721188, 676714682, 676760360, 676734582, 676724242, 676720740,
676767732, 676726112, 676731468, 676743036, 676778662, 676752894, 676725814, 676780018, 676731540, 676758018, 676714166, 676737774, 676730456, 676714742, 676751448, 676753344, 676720654, 676766878, 676729670, 676789206, 676744392, 676737316, 676719340, 676726632, 676714670,
676778294, 676726842, 676750318, 676749148, 676780060, 676725568, 676724578, 676786624, 676711270, 676730748, 676766420, 676793708, 676749410, 676726044, 676744026, 676764996, 676790030, 676753368, 676786330, 676746724, 676746684, 676755192, 676731154, 676788420, 676750648,
676729182, 676744142, 676765882, 676756454, 676781912, 676756510, 676718176, 676719166, 676786192, 676764672, 676760364, 676725598, 676765434, 676767252, 676759108, 676722014, 676751904, 676787722, 676739438, 676785834, 676754604, 676787432, 676737100, 676782674, 676764994,
676737864, 676752844, 676758530, 676782616, 676790188, 676780182, 676768946, 676725882, 676789246, 676736604, 676788258, 676708162, 676781730, 676757140, 676712620, 676709314, 676789450, 676709304, 676790160, 676716630, 676745936, 676734646, 676710812, 676789188, 676764948,
676777136, 676708204, 676782244, 676745972, 676776716, 676727590, 676723544, 676735430, 676719124, 676732860, 676709572, 676770846, 676735302, 676737448, 676716952, 676712386, 676789408, 676791052, 676711360, 676776684, 676755212, 676752478, 676746278, 676761336, 676781474,
676726868, 676742290, 676745768, 676784608, 676723104, 676744716, 676731048, 676747068, 676759968, 676754528, 676762598, 676786214, 676724282, 676776244, 676712324, 676723154, 676781428, 676714872, 676737748, 676744932, 676789486, 676784902, 676785264, 676736916, 676784408,
676765182, 676766620, 676727948, 676727080, 676728496, 676760658, 676757678, 676739660, 676716540, 676774378, 676742450, 676723338, 676776120, 676725544, 676716514, 676779146, 676731054, 676733586, 676737878, 676720480, 676730388, 676790902, 676712702, 676755098, 676779198,
676787550, 676772638, 676779318, 676759324, 676725962, 676755534, 676757480, 676714952, 676793706, 676737794, 676721556, 676780928, 676723106, 676755362, 676792998, 676721936, 676791074, 676737386, 676752936, 676737404, 676757294, 676707930, 676785970, 676711032, 676742358,
676739470, 676775906, 676731052, 676738110, 676719344, 676774866, 676762334, 676759538, 676715538, 676731234, 676746162, 676760030, 676780810, 676762352, 676788070, 676765760, 676789350, 676731316, 676743980, 676748456, 676733950, 676722206, 676791428, 676735080, 676721696,
676735370, 676712638, 676785926, 676790482, 676761978, 676727174, 676734598, 676753294, 676725352, 676737750, 676760892, 676777390, 676715514, 676749650, 676744624, 676780874, 676790440, 676776674, 676756692, 676711914, 676742848, 676745720, 676771772, 676770888, 676769536,
676745028, 676727904

Targets with a motif in a conserved element (1989):
676747492, 676766020, 676751530, 676753332, 676744832, 676788312, 676738190, 676756908, 676759436, 676791036, 676773936, 676739568, 676754058, 676765100, 676749560, 676743800, 676792720, 676779348, 676745208, 676721324, 676743566, 676780974, 676725902, 676712444, 676750326,
676788952, 676793978, 676743184, 676710692, 676789988, 676736892, 676730584, 676730580, 676717932, 676719390, 676744192, 676761532, 676743808, 676737600, 676725730, 676747540, 676753442, 676793720, 676779222, 676780730, 676743900, 676734508, 676785610, 676749356, 676745442,
676792618, 676733696, 676729624, 676783148, 676712894, 676722228, 676709236, 676779470, 676767270, 676783692, 676717978, 676748292, 676765756, 676769452, 676779360, 676766894, 676746256, 676748404, 676748564, 676788122, 676734808, 676768688, 676786640, 676762692, 676721332,
676784588, 676753718, 676732782, 676792586, 676792760, 676723184, 676711982, 676717992, 676794514, 676752714, 676712654, 676734908, 676789494, 676711582, 676763042, 676735690, 676772296, 676784496, 676745388, 676747578, 676756524, 676781924, 676721594, 676718026, 676776998,
676752472, 676778854, 676714370, 676771906, 676777658, 676745938, 676735966, 676749298, 676780374, 676742386, 676741458, 676789178, 676794038, 676786626, 676716946, 676754280, 676737374, 676767212, 676742310, 676788906, 676791494, 676710014, 676743462, 676743274, 676762654,
676781390, 676710926, 676743510, 676776412, 676734076, 676739440, 676755950, 676708288, 676743842, 676753082, 676746770, 676709296, 676758040, 676750722, 676756218, 676752670, 676787526, 676721752, 676752360, 676721186, 676727384, 676761278, 676717440, 676759308, 676788158,
676753358, 676719326, 676792916, 676789912, 676747104, 676742994, 676739356, 676763206, 676709688, 676730990, 676712718, 676773478, 676743082, 676724704, 676792406, 676713276, 676779288, 676771076, 676725892, 676739708, 676742898, 676735176, 676724652, 676765490, 676730704,
676743256, 676755600, 676764952, 676740638, 676752892, 676739750, 676765792, 676752928, 676777966, 676751984, 676756488, 676765362, 676738172, 676753700, 676729562, 676723060, 676728960, 676732816, 676731340, 676788206, 676743254, 676750694, 676712732, 676752064, 676759472,
676757672, 676725846, 676722000, 676776138, 676743924, 676721152, 676712900, 676789208, 676747730, 676780674, 676777140, 676757338, 676749252, 676752312, 676726802, 676779888, 676723622, 676712056, 676713100, 676761874, 676708964, 676758938, 676714684, 676722372, 676761150,
676727232, 676720558, 676779498, 676717846, 676713680, 676728992, 676717156, 676748824, 676766160, 676792490, 676773258, 676753032, 676779304, 676759802, 676726950, 676713172, 676765732, 676765952, 676744324, 676765038, 676739916, 676731092, 676726216, 676751986, 676776086,
676714294, 676755668, 676781144, 676788562, 676763050, 676753712, 676755360, 676740016, 676734782, 676742850, 676742174, 676759176, 676750044, 676742260, 676723574, 676751882, 676731150, 676735918, 676761956, 676757354, 676731762, 676729564, 676776814, 676766720, 676789540,
676782354, 676789656, 676738034, 676756882, 676772364, 676755406, 676722392, 676792418, 676717770, 676718108, 676712664, 676721228, 676791526, 676746504, 676773740, 676717002, 676779400, 676745750, 676727214, 676762460, 676774564, 676778886, 676743106, 676763692, 676746026,
676765786, 676732734, 676787712, 676746182, 676738040, 676742176, 676764346, 676727030, 676742164, 676727504, 676746766, 676760680, 676744836, 676715366, 676722192, 676788532, 676752264, 676733710, 676791472, 676780692, 676709716, 676739854, 676736606, 676751304, 676762330,
676722128, 676735626, 676751524, 676710094, 676749230, 676752184, 676710038, 676709814, 676749214, 676783768, 676767980, 676743058, 676755266, 676717206, 676774438, 676708768, 676727058, 676792420, 676730582, 676759750, 676731044, 676767714, 676725534, 676780098, 676785414,
676782054, 676773484, 676757950, 676740260, 676735484, 676772800, 676780800, 676749178, 676751216, 676772220, 676708300, 676744612, 676789714, 676783696, 676708838, 676753998, 676751494, 676764136, 676730432, 676751526, 676752174, 676753518, 676742254, 676789820, 676740508,
676786618, 676715536, 676750646, 676736874, 676740922, 676762592, 676791444, 676714718, 676760616, 676752682, 676710980, 676727530, 676723346, 676750670, 676762076, 676753314, 676765190, 676741698, 676740354, 676725634, 676731284, 676735016, 676728742, 676751634, 676765606,
676739172, 676726964, 676751406, 676710004, 676709274, 676792678, 676745754, 676748820, 676782376, 676709998, 676729466, 676781564, 676733452, 676751242, 676728506, 676714440, 676712770, 676723352, 676708346, 676780840, 676725372, 676752830, 676712554, 676781898, 676720960,
676739586, 676756210, 676713536, 676723456, 676755428, 676722072, 676739714, 676769446, 676712744, 676716586, 676723234, 676739354, 676710112, 676772150, 676756862, 676743958, 676780794, 676718036, 676762698, 676725330, 676784132, 676723202, 676725358, 676737436, 676787924,
676787102, 676752570, 676732714, 676773224, 676723656, 676726214, 676749820, 676786406, 676751500, 676736158, 676765206, 676764300, 676761430, 676726028, 676753572, 676755708, 676724706, 676712596, 676721534, 676748378, 676762658, 676731362, 676784406, 676765010, 676744662,
676757146, 676762530, 676765472, 676760738, 676726930, 676758668, 676731508, 676781768, 676784648, 676729454, 676753118, 676743926, 676759210, 676753290, 676749264, 676766124, 676717114, 676785206, 676734836, 676732802, 676723624, 676725578, 676752734, 676717450, 676734082,
676740464, 676762318, 676737108, 676746118, 676759856, 676743804, 676791002, 676734950, 676723650, 676728766, 676779332, 676773426, 676719102, 676726206, 676728622, 676754350, 676741006, 676777024, 676739700, 676753480, 676758394, 676780992, 676742320, 676725176, 676733516,
676738032, 676736364, 676751540, 676720824, 676725838, 676759536, 676713530, 676729680, 676739744, 676713268, 676733614, 676788438, 676713912, 676731426, 676737394, 676735968, 676726196, 676728260, 676740666, 676714842, 676731800, 676785670, 676743954, 676744694, 676724698,
676756500, 676792990, 676764914, 676789232, 676734988, 676722902, 676713098, 676779396, 676788950, 676715736, 676748974, 676713558, 676771132, 676740842, 676731428, 676784424, 676716618, 676784338, 676731120, 676774356, 676718190, 676761460, 676782148, 676788966, 676776280,
676718006, 676725428, 676781776, 676730176, 676773246, 676744718, 676777664, 676789060, 676731464, 676717304, 676743744, 676741136, 676776672, 676725680, 676722900, 676775522, 676747528, 676753676, 676780694, 676709082, 676747486, 676741386, 676758258, 676792320, 676746824,
676782188, 676739468, 676711994, 676749254, 676789512, 676748566, 676788572, 676742190, 676740444, 676766360, 676788210, 676749816, 676755264, 676764048, 676753534, 676724516, 676741076, 676751116, 676736370, 676714996, 676765368, 676780778, 676763014, 676759700, 676724086,
676775916, 676745832, 676709536, 676730458, 676713586, 676737544, 676727060, 676741012, 676715496, 676755866, 676759724, 676792446, 676729746, 676729462, 676754386, 676749598, 676771736, 676714220, 676737764, 676728400, 676735046, 676776608, 676748194, 676772274, 676718156,
676754536, 676716974, 676718290, 676725618, 676749328, 676787710, 676787916, 676783306, 676767832, 676747692, 676752348, 676769312, 676766190, 676734720, 676717812, 676770602, 676718238, 676716580, 676731298, 676785730, 676746102, 676788138, 676781010, 676731430, 676776614,
676744218, 676725570, 676748424, 676758390, 676720562, 676777696, 676758332, 676760260, 676731028, 676717816, 676735030, 676779300, 676714282, 676727586, 676742120, 676753674, 676745758, 676794564, 676723250, 676717442, 676766218, 676772074, 676743524, 676727258, 676729098,
676738002, 676779588, 676752574, 676760870, 676727516, 676708106, 676760758, 676770650, 676721942, 676740502, 676794618, 676754586, 676728086, 676748822, 676748536, 676737996, 676731450, 676740522, 676754926, 676731064, 676732672, 676735628, 676708560, 676743814, 676741428,
676746258, 676722976, 676790996, 676724610, 676788050, 676759810, 676721426, 676718400, 676736104, 676788534, 676773508, 676735804, 676726156, 676767868, 676715750, 676719734, 676721200, 676777558, 676718206, 676713206, 676733116, 676769320, 676747038, 676789210, 676714992,
676721204, 676730518, 676734588, 676789646, 676737674, 676751534, 676776602, 676716584, 676765710, 676770548, 676758886, 676732102, 676729164, 676758868, 676732520, 676717216, 676789748, 676715270, 676717418, 676714862, 676758252, 676720804, 676724084, 676720532, 676788198,
676739546, 676788990, 676790038, 676794122, 676789978, 676792246, 676710684, 676734608, 676744204, 676756746, 676789622, 676741442, 676751560, 676742928, 676786824, 676708754, 676743172, 676772206, 676743104, 676712736, 676750664, 676752466, 676783140, 676735554, 676767226,
676741140, 676717058, 676715624, 676738186, 676723290, 676745674, 676723232, 676723526, 676709918, 676708858, 676759858, 676727124, 676760694, 676753574, 676784034, 676749316, 676789110, 676720664, 676709764, 676767246, 676750654, 676739404, 676793976, 676716610, 676782374,
676737212, 676738150, 676716656, 676730986, 676759390, 676714176, 676748380, 676773916, 676735068, 676712768, 676752170, 676764388, 676794040, 676763448, 676721330, 676713144, 676789186, 676757732, 676713280, 676762178, 676731254, 676781930, 676710864, 676774580, 676767434,
676775702, 676743836, 676731818, 676743894, 676793410, 676722694, 676726914, 676728996, 676752490, 676782090, 676757870, 676765098, 676710800, 676766718, 676745950, 676730658, 676782000, 676752838, 676744206, 676714708, 676720990, 676756408, 676782040, 676747054, 676726916,
676753706, 676757036, 676781040, 676785572, 676710000, 676740558, 676757412, 676714962, 676721416, 676787890, 676738432, 676741078, 676717148, 676715028, 676728024, 676709032, 676753404, 676744672, 676743328, 676773278, 676717404, 676744052, 676721398, 676735482, 676773272,
676789184, 676747082, 676761034, 676788164, 676767548, 676758506, 676747192, 676741898, 676771752, 676750588, 676717164, 676726684, 676780972, 676710946, 676739538, 676756898, 676729204, 676762930, 676780646, 676747514, 676723738, 676752648, 676753758, 676774920, 676784706,
676733612, 676777026, 676743512, 676769234, 676737058, 676771820, 676738050, 676751352, 676727284, 676725402, 676747658, 676734888, 676785542, 676763044, 676776032, 676734586, 676758924, 676759182, 676790018, 676773256, 676784716, 676749240, 676778016, 676790850, 676754250,
676724440, 676736230, 676753376, 676751940, 676720802, 676755166, 676765476, 676752906, 676764118, 676763046, 676760266, 676759962, 676793444, 676720994, 676772360, 676726054, 676710806, 676773170, 676729542, 676735526, 676732542, 676761876, 676755700, 676739308, 676724676,
676714922, 676794604, 676784472, 676750108, 676767880, 676726942, 676785642, 676727340, 676719380, 676742224, 676782304, 676751318, 676755210, 676781216, 676716690, 676766402, 676754538, 676723348, 676753588, 676752306, 676755662, 676721270, 676760632, 676742390, 676730878,
676724680, 676765008, 676771810, 676737982, 676732584, 676744814, 676781042, 676729990, 676721554, 676750998, 676766828, 676709066, 676785644, 676760710, 676722088, 676728774, 676754478, 676743224, 676739170, 676733656, 676723018, 676778790, 676729450, 676708806, 676790142,
676758660, 676762652, 676792930, 676739420, 676720048, 676747668, 676724982, 676742286, 676726314, 676724342, 676753984, 676791614, 676729716, 676735540, 676749176, 676725446, 676743496, 676713826, 676763430, 676760186, 676750618, 676726692, 676743400, 676758496, 676751102,
676723688, 676750296, 676771894, 676720980, 676715626, 676784934, 676753668, 676793134, 676757128, 676780168, 676742958, 676784564, 676756060, 676730660, 676722928, 676781774, 676776924, 676726830, 676762336, 676748198, 676726998, 676740460, 676724088, 676743258, 676789064,
676742238, 676773062, 676780688, 676716904, 676782724, 676712662, 676731868, 676781304, 676730692, 676752156, 676755380, 676735774, 676780832, 676715912, 676752004, 676754992, 676749732, 676734896, 676760650, 676782640, 676761270, 676794532, 676759908, 676735872, 676714348,
676748532, 676722924, 676783326, 676710890, 676743140, 676723300, 676735340, 676729590, 676789756, 676782340, 676743046, 676732364, 676730810, 676708972, 676709804, 676723304, 676776178, 676784426, 676794670, 676720238, 676729718, 676749406, 676727592, 676773876, 676725382,
676755290, 676786088, 676784668, 676734650, 676709528, 676724136, 676745918, 676731252, 676786754, 676754746, 676752626, 676752330, 676758770, 676767856, 676758234, 676748048, 676758864, 676729422, 676757652, 676748230, 676720530, 676780112, 676714216, 676756148, 676716024,
676766206, 676742592, 676760028, 676768984, 676728170, 676732486, 676717734, 676738014, 676740934, 676780912, 676739472, 676784714, 676735422, 676779302, 676756902, 676710892, 676784150, 676721274, 676762632, 676749116, 676764934, 676747204, 676712730, 676775912, 676742824,
676782624, 676755716, 676753870, 676728772, 676766174, 676744006, 676782138, 676746546, 676744102, 676711176, 676733604, 676735032, 676766426, 676768092, 676728026, 676727250, 676739766, 676760886, 676734674, 676725190, 676771692, 676739362, 676759424, 676763944, 676716650,
676734604, 676753240, 676730562, 676727620, 676719490, 676714710, 676768772, 676724230, 676739536, 676731884, 676744018, 676735444, 676760652, 676771884, 676754790, 676726110, 676710066, 676744910, 676779598, 676771516, 676725958, 676790798, 676791706, 676740630, 676768072,
676759164, 676747982, 676748480, 676780962, 676731168, 676787882, 676782464, 676755358, 676785686, 676734986, 676730056, 676727900, 676732614, 676777146, 676751408, 676720242, 676774836, 676738184, 676775924, 676785674, 676731506, 676778134, 676787934, 676712810, 676749430,
676752424, 676742516, 676782136, 676712124, 676750070, 676791488, 676765824, 676754354, 676732104, 676727626, 676751344, 676760820, 676752862, 676772422, 676748054, 676735052, 676732592, 676710374, 676734078, 676727062, 676744408, 676765334, 676755802, 676735916, 676784720,
676735562, 676751888, 676779358, 676731414, 676780090, 676768016, 676776922, 676721368, 676732578, 676743952, 676714502, 676790082, 676780894, 676752320, 676784514, 676748930, 676757962, 676724490, 676770690, 676723472, 676780906, 676717880, 676716628, 676743366, 676734518,
676708642, 676788102, 676709990, 676760594, 676745390, 676789794, 676782498, 676708448, 676732460, 676726892, 676729446, 676743138, 676719090, 676731146, 676728282, 676709864, 676747522, 676716510, 676715888, 676713076, 676743644, 676730978, 676710110, 676721110, 676733162,
676748534, 676716926, 676716550, 676748096, 676775944, 676743444, 676709768, 676760678, 676725000, 676772270, 676747576, 676727144, 676749090, 676712734, 676783108, 676757858, 676766052, 676726554, 676755080, 676780222, 676754360, 676709964, 676760264, 676753548, 676744602,
676725844, 676774332, 676774864, 676792740, 676732482, 676724546, 676729418, 676763560, 676773102, 676792912, 676731402, 676751380, 676723628, 676744216, 676759484, 676761152, 676773254, 676788388, 676731376, 676731864, 676745790, 676786072, 676743124, 676732456, 676712612,
676725514, 676776546, 676729828, 676725512, 676710028, 676710690, 676730420, 676752316, 676722660, 676724592, 676752944, 676709584, 676714174, 676756440, 676718208, 676772208, 676791014, 676742960, 676779398, 676771126, 676790068, 676753710, 676762614, 676732418, 676744098,
676789022, 676751916, 676783934, 676748980, 676747426, 676748132, 676746510, 676765866, 676772362, 676723592, 676730462, 676793432, 676785526, 676782428, 676756860, 676748296, 676741454, 676763280, 676724674, 676759958, 676727244, 676709378, 676775988, 676738572, 676728556,
676772326, 676740062, 676780600, 676724662, 676732586, 676744044, 676753504, 676753228, 676742914, 676726510, 676755256, 676771790, 676709978, 676771078, 676722094, 676764922, 676745652, 676771086, 676717974, 676743302, 676743372, 676725510, 676764428, 676741644, 676754458,
676753444, 676792606, 676741352, 676757104, 676730924, 676749174, 676725360, 676757972, 676791046, 676763222, 676745438, 676765184, 676717934, 676716578, 676772216, 676724526, 676756390, 676720914, 676740648, 676791782, 676727294, 676752950, 676735710, 676713058, 676739368,
676714222, 676752070, 676732984, 676714326, 676713824, 676774032, 676715282, 676709792, 676754362, 676716638, 676729030, 676727660, 676742126, 676771784, 676793776, 676754808, 676754252, 676721366, 676721626, 676788094, 676748556, 676749906, 676780056, 676776162, 676763720,
676724622, 676717860, 676765810, 676783680, 676734692, 676710638, 676735086, 676717720, 676788922, 676715520, 676743564, 676781594, 676787968, 676789106, 676744958, 676728468, 676728458, 676767284, 676727924, 676726124, 676723712, 676780728, 676781684, 676793018, 676745254,
676728590, 676761486, 676725786, 676739448, 676764990, 676765360, 676728338, 676715460, 676761000, 676740478, 676794188, 676713238, 676786598, 676787398, 676781676, 676758466, 676743782, 676744940, 676724138, 676765700, 676742936, 676779894, 676792392, 676739466, 676737138,
676731364, 676788616, 676741652, 676786182, 676723302, 676785240, 676758368, 676718858, 676782298, 676794116, 676739410, 676721010, 676773772, 676717862, 676709272, 676749210, 676723590, 676718278, 676720818, 676714208, 676709802, 676708966, 676735500, 676755578, 676719512,
676717698, 676777446, 676718570, 676754526, 676721086, 676734732, 676730982, 676732340, 676716704, 676785062, 676727532, 676759792, 676727166, 676756388, 676771500, 676754540, 676784100, 676788984, 676747538, 676752510, 676724178, 676748900, 676718350, 676781024, 676721234,
676736708, 676733348, 676719608, 676782484, 676765828, 676716552, 676709540, 676728460, 676721242, 676780668, 676726740, 676715702, 676750126, 676788968, 676749680, 676726940, 676734536, 676725462, 676707854, 676737850, 676760872, 676788430, 676719940, 676758330, 676735614,
676737766, 676721344, 676717998, 676719176, 676751654, 676721362, 676789280, 676757388, 676775380, 676736570, 676766178, 676751252, 676764962, 676765908, 676743396, 676743084, 676758340, 676740010, 676752816, 676747014, 676785214, 676786070, 676788564, 676749490, 676794220,
676744648, 676785596, 676730442, 676756122, 676782086, 676730212, 676729440, 676710850, 676748232, 676753664, 676711146, 676729842, 676728398, 676717824, 676794538, 676740248, 676749524, 676747088, 676708472, 676771996, 676731068, 676727260, 676756702, 676757280, 676761894,
676758684, 676790012, 676718404, 676741686, 676755170, 676720726, 676789922, 676756350, 676730444, 676764386, 676755652, 676749278, 676766234, 676731330, 676742988, 676767326, 676761470, 676773194, 676767216, 676748024, 676746594, 676772822, 676754942, 676760664, 676759148,
676726126, 676759206, 676765128, 676784362, 676727126, 676768938, 676727934, 676764992, 676743192, 676753532, 676781430, 676772198, 676781446, 676777512, 676737772, 676735192, 676744834, 676756868, 676787554, 676767176, 676710706, 676737478, 676735772, 676726920, 676747648,
676708296, 676790032, 676748402, 676710688, 676735424, 676709992, 676759596, 676780770, 676749694, 676750040, 676784378, 676720572, 676739572, 676762098, 676751100, 676745914, 676745974, 676743666, 676735788, 676757310, 676752572, 676720422, 676741916, 676783678, 676744212,
676742316, 676773038, 676782400, 676792050, 676718224, 676753522, 676727276, 676709962, 676785148, 676708920, 676743668, 676739348, 676728434, 676747018, 676726862, 676794452, 676726888, 676711048, 676744258, 676732350, 676765488, 676737330, 676789818, 676720748, 676792408,
676731724, 676729430, 676788124, 676714386, 676777776, 676789578, 676708506, 676740576, 676715830, 676755672, 676745766, 676777012, 676737956, 676733630, 676761290, 676744172, 676731840, 676735564, 676720384, 676720492, 676764984, 676773940, 676745762, 676745160, 676729178,
676715404, 676745856, 676745190, 676786100, 676732990, 676727270, 676754544, 676758002, 676720358, 676773216, 676789190, 676716508, 676726384, 676735196, 676786190, 676782226, 676710734, 676748100, 676786172, 676757674, 676715886, 676754078, 676720722, 676776584, 676710010,
676765164, 676772200, 676734792, 676753826, 676714644, 676773756, 676710840, 676773168, 676780988, 676749534, 676741656, 676764260, 676751322, 676723180, 676754756, 676780978, 676786608, 676740554, 676718198, 676720934, 676751636, 676780916, 676709232, 676740578, 676758862,
676752736, 676765862, 676723074, 676753630, 676752368, 676729482, 676717874, 676786242, 676753736, 676752334, 676707778, 676717150, 676734922, 676734904, 676717794, 676730680, 676766108, 676710940, 676765194, 676773288, 676731040, 676790008, 676760828, 676791672, 676724338,
676768380, 676734534, 676764906, 676755782, 676728476, 676717288, 676782328, 676773652, 676769396, 676727628, 676711978, 676729154, 676745752, 676747030, 676708444, 676735576, 676747166, 676775704, 676782426, 676792666, 676761822, 676718402, 676760770, 676715078, 676739610,
676751370, 676729826, 676713648, 676788580, 676711976, 676756618, 676791062, 676718162, 676746074, 676739746, 676716698, 676730516, 676787920, 676748562, 676748408, 676727076, 676712606, 676739150, 676765130, 676730138, 676749576, 676730474, 676792538, 676749242, 676785130,
676721206, 676783142, 676723904, 676718022, 676775206, 676760772, 676714656, 676723458, 676792636, 676729712, 676765090, 676740186, 676735048, 676736628, 676776714, 676781696, 676725944, 676732494, 676722926, 676735070, 676761330, 676711322, 676777676, 676736126, 676750090,
676739152, 676788078, 676757138, 676744214, 676764944, 676746674, 676731134, 676724150, 676727916, 676719504, 676723586, 676759142, 676744376, 676783094, 676756866, 676739302, 676754718, 676716724, 676710108, 676744604, 676752646, 676760268, 676766488, 676742996, 676714966,
676775290, 676763058, 676736652, 676718140, 676747442, 676744024, 676759096, 676777980, 676755982, 676733496, 676780958, 676728822, 676738044, 676724576
